MapMan bin: RNA biosynthesis > transcriptional regulation > transcription factor (BBR/BPC)
Species: Aquilegia oxysepala
Database: MapMan bin assignment (PLAZA 5.0)
Identifier: 15.5.32
Parent bin: RNA biosynthesis > transcriptional regulation

Genes assigned to this bin (4):
Aqoxy5G01469, Aqoxy3G02116, Aqoxy6G02331, Aqoxy3G04000
